5-phospho-alpha-D-ribose 1-diphosphate biosynthesis in Nocardioides oleivorans

Class: Metabolic intermediate biosynthesis. Proteins placed by automatic annotation (unreviewed entries).

Sub-pathway: 5-phospho-alpha-D-ribose 1-diphosphate from D-ribose 5-phosphate (route I)
Step 1 of 1: ribose-phosphate diphosphokinase (EC 2.7.6.1). Genes: prs (EUA93_11315, A0A4Q2S673)
  D-ribose 5-phosphate + ATP = 5-phospho-alpha-D-ribose 1-diphosphate + AMP + H(+) [RHEA:15609]
